Viral life cycle - HIV-1 - Eurypyga helias (sunbittern)
KEGG pathway ehs03250
Organism: Eurypyga helias (sunbittern) (Eukaryotes > Animals > Birds > other Neoaves)
Genes are placed on KEGG's reference pathway by orthology. The organism may not use every step.
Class: Genetic Information Processing > Information processing in viruses

Interactions and regulation (reference wiring, genes placed by orthology):
  Key: -> activation, -| inhibition, => induced expression, =| repressed expression, --- binding, -+- dissociation, ..> indirect effect, -/- lost interaction, ... state change.
  RAN --- XPO1
  AFF4 --- CDK9; CCNT1/CCNT2; ELL/104507191 [ELL]/104507512 [ELL]; MLLT1
  CDK9 phosphorylates NELFA/NELFB/NELFCD and SUPT4H1

Genes:
  104503139: C-C chemokine receptor type 5-like [K04180]
  104504643: C-C chemokine receptor type 5-like [K04180]
  CXCR4 (104510132): C-X-C chemokine receptor type 4 [K04189]
  104515668: LOW QUALITY PROTEIN: T-cell surface glycoprotein CD4-like [K06454]
  MAP1A (104507139): LOW QUALITY PROTEIN: microtubule-associated protein 1A [K10429]
  MAP1B (104509436): microtubule-associated protein 1B [K10429]
  BICD1 (104511953): protein bicaudal [K18739]
  homolog: 1 [K18739]
  BICD2 (104513284): protein bicaudal [K18739]
  SAMHD1 (104513992): deoxynucleoside triphosphate triphosphohydrolase SAMHD1 [K22544; EC 3.1.5.-]
  104510872: peptidyl-prolyl cis-trans isomerase NIMA-interacting 1-like [K09578; EC 5.2.1.8]
  SMARCB1 (104504481): SWI/SNF-related matrix-associated actin-dependent regulator of chromatin subfamily [K11648]
  104508006: LOW QUALITY PROTEIN: peptidyl-prolyl cis-trans isomerase A-like [K03767; EC 5.2.1.8]
  CPSF6 (104504756): cleavage and polyadenylation specificity factor subunit 6 [K14398]
  104515555: LOW QUALITY PROTEIN: interferon-induced GTP-binding protein Mx-like [K14754]
  RANBP2 (104509010): E3 SUMO-protein ligase RanBP2 [K12172; EC 2.3.2.-]
  104512944: nuclear pore complex protein Nup153-like [K14296]
  CREBBP (104503093): CREB-binding protein [K04498; EC 2.3.1.48]
  KAT2B (104516135): histone acetyltransferase KAT2B [K06062; EC 2.3.1.48]
  MDFIC (104506183): myoD family inhibitor domain-containing protein [K27688]
  CDK9 (104505557): LOW QUALITY PROTEIN: cyclin-dependent kinase 9 [K02211; EC 2.7.11.22, 2.7.11.23]
  CCNT1 (104505661): LOW QUALITY PROTEIN: cyclin-T1 [K15188]
  CCNT2 (104512830): cyclin-T2 [K15188]
  AFF4 (104514556): AF4/FMR2 family member 4 [K15185]
  104507191: RNA polymerase II elongation factor ELL2-like [K15183]
  104507512: RNA polymerase II elongation factor ELL2-like [K15183]
  ELL (104514017): RNA polymerase II elongation factor ELL [K15183]
  MLLT1 (104508078): protein ENL [K15187]
  NELFA (104505715): negative elongation factor [K15179]
  NELFB (104510457): negative elongation factor [K15180]
  NELFCD (104503430): negative elongation factor C/D [K15181]
  SUPT4H1 (104508639): transcription elongation factor SPT4 [K15171]
  XPO1 (104516658): exportin-1 [K14290]
  RAN (104508362): GTP-binding nuclear protein Ran [K07936]
  104503556: serine incorporator 3-like [K25661]
  SERINC5 (104510795): serine incorporator 5 [K25655]
  TSG101 (104504452): tumor susceptibility gene 101 protein [K12183]
  CHMP6 (104508916): charged multivesicular body protein 6 [K12195]
  CHMP4B (104515787): charged multivesicular body protein 4b [K12194]
  104512282: LOW QUALITY PROTEIN: programmed cell death 6-interacting protein-like [K12200]
  104513617: vacuolar protein sorting-associated protein 4B [K12196]
